Fatty acid biosynthesis in Nostoc minutum NIES-26

Class: Lipid metabolism. Proteins placed by automatic annotation (unreviewed entries).

Member: beta-ketoacyl-[acyl-carrier-protein] synthase III (EC 2.3.1.180); branched-chain beta-ketoacyl-[acyl-carrier-protein] synthase (EC 2.3.1.300). Genes: fabH (A6770_00075, A0A367QYR7), fabH (A6770_19005, A0A367R7M9)
  malonyl-[ACP] + acetyl-CoA + H(+) = 3-oxobutanoyl-[ACP] + CO2 + CoA [RHEA:12080]
  2-methylpropanoyl-CoA + malonyl-[ACP] + H(+) = 4-methyl-3-oxopentanoyl-[ACP] + CO2 + CoA [RHEA:42268]
  3-methylbutanoyl-CoA + malonyl-[ACP] + H(+) = 5-methyl-3-oxohexanoyl-[ACP] + CO2 + CoA [RHEA:42272]
  (2S)-2-methylbutanoyl-CoA + malonyl-[ACP] + H(+) = (4S)-4-methyl-3-oxohexanoyl-[ACP] + CO2 + CoA [RHEA:42276]
Member: 3-oxoacyl-[acyl-carrier-protein] reductase (EC 1.1.1.100). Genes: A6770_20485 (A0A367R357)
  a (3R)-hydroxyacyl-[ACP] + NADP(+) = a 3-oxoacyl-[ACP] + NADPH + H(+) [RHEA:17397]
Member: beta-ketoacyl-[acyl-carrier-protein] synthase I (EC 2.3.1.41); beta-ketoacyl-[acyl-carrier-protein] synthase II (EC 2.3.1.179). Genes: A6770_26960 (A0A367QPY7), A6770_19000 (A0A367R7M4)
  a fatty acyl-[ACP] + malonyl-[ACP] + H(+) = a 3-oxoacyl-[ACP] + holo-[ACP] + CO2 [RHEA:22836]
  (9Z)-hexadecenoyl-[ACP] + malonyl-[ACP] + H(+) = 3-oxo-(11Z)-octadecenoyl-[ACP] + holo-[ACP] + CO2 [RHEA:55040]
Other members. Genes: A6770_03455 (A0A367QKJ4), acpP (A6770_26955, A0A367QP96), A6770_01295 (A0A367QXX5), acpP (A6770_18995, A0A367R7M0)
